Pathway: Pentose and glucuronate interconversions - Lotus japonicus
KEGG pathway lja00040
Organism: Lotus japonicus (Eukaryotes > Plants > Eudicots > Pea family)
Derived from the reference map by orthology, which does not show that the pathway is active here.
Class: Metabolism > Carbohydrate metabolism

## Pectin degradation (module M00081, complete in this genome)
1) Pectin => Pectate. Pectin + n H2O <=> n Methanol + Pectate (R02362, EC 3.1.1.11). Catalysed by pectinesterase: Lj0g3v0004749.1, Lj0g3v0008659.1, Lj0g3v0082119.1, Lj0g3v0199099.1, Lj0g3v0222439.1, Lj1g3v3438940.1, Lj0g3v0305269.1, Lj3g3v2574480.1, Lj0g3v0188379.1, Lj0g3v0270749.1, Lj0g3v0161859.1, Lj0g3v0161879.1, Lj0g3v0212809.1, Lj2g3v3281250.1, Lj1g3v4830420.1, Lj0g3v0261729.1, Lj0g3v0261729.2, Lj0g3v0254969.1, Lj3g3v0797440.1, Lj0g3v0099889.1, Lj0g3v0330299.1, Lj1g3v4875670.1, Lj1g3v4875690.1, Lj1g3v5062610.1, Lj0g3v0216299.1, Lj0g3v0216319.1, Lj0g3v0320539.1, Lj1g3v0984420.1, Lj1g3v4918600.2, Lj1g3v4918610.1, Lj3g3v2037540.1, Lj2g3v0876710.1, Lj3g3v1602820.1, Lj0g3v0083289.1, Lj0g3v0083289.2, Lj0g3v0125459.1, Lj0g3v0341879.1, Lj0g3v0341889.1, Lj2g3v1068650.1, Lj4g3v2215410.1, Lj4g3v2215470.1, Lj4g3v0398290.1, Lj5g3v1548720.1, Lj5g3v1548730.1, Lj6g3v1138510.1, Lj5g3v1604480.1, Lj6g3v0485160.1, Lj4g3v2291340.1, Lj0g3v0320559.1, Lj0g3v0204259.1, Lj0g3v0099739.1, Lj0g3v0284379.1.
2) Pectate => Digalacturonate. Pectate + H2O <=> Digalacturonate + Pectate (R02360, EC 3.2.1.15). Catalysed by polygalacturonase: Lj1g3v4263350.1, Lj1g3v4263350.2, Lj0g3v0147469.1, Lj0g3v0135849.1, Lj3g3v0642490.1, Lj0g3v0243179.1, Lj2g3v0960420.1, Lj4g3v0668090.1, Lj6g3v1093540.1, Lj4g3v2295730.1, Lj1g3v3918190.1, Lj1g3v1135190.1, Lj1g3v1135190.2, Lj1g3v1135190.3, Lj1g3v1135190.4, Lj0g3v0067429.1, Lj6g3v1091180.1, Lj1g3v3948080.1.
3) Digalacturonate => D-Galacturonate. Digalacturonate + H2O <=> 2 D-Galacturonate (R07413, EC 3.2.1.67). Catalysed by galacturan 1,4-alpha-galacturonidase: Lj4g3v2290300.1, Lj1g3v0589910.1, Lj1g3v0589920.1, Lj0g3v0307509.1, Lj0g3v0354459.1, Lj6g3v0607050.1, Lj2g3v1415270.1.

## UDP-GlcA biosynthesis, myo-inositol => GlcA => UDP-GlcA (module M00994, complete in this genome)
1) myo-Inositol => D-Glucuronate. myo-Inositol + Oxygen <=> D-Glucuronate + H2O (R01184, EC 1.13.99.1). Catalysed by inositol oxygenase: Lj0g3v0074999.1, Lj2g3v0894410.1, Lj2g3v0895440.1, Lj3g3v2320500.1, Lj3g3v2320500.2.
2) D-Glucuronate <=> D-Glucuronate 1-phosphate. ATP + D-Glucuronate <=> ADP + D-Glucuronate 1-phosphate (R01476, EC 2.7.1.43). Catalysed by glucuronokinase: Lj2g3v0920490.1.
3) D-Glucuronate 1-phosphate <=> UDP-glucuronate. UTP + D-Glucuronate 1-phosphate <=> Diphosphate + UDP-glucuronate (R01381, EC 2.7.7.64). Catalysed by UDP-sugar pyrophosphorylase: Lj0g3v0214629.1, Lj0g3v0214629.2.

## Further reactions
- UDP-glucose <=> UDP-glucuronate. UDP-glucose + H2O + 2 NAD+ <=> UDP-glucuronate + 2 NADH + 2 H+ (R00286, EC 1.1.1.22). Catalysed by UDPglucose 6-dehydrogenase: Lj2g3v1254000.1, Lj0g3v0246929.1, Lj1g3v3007740.1, Lj2g3v1079540.1, Lj2g3v1079540.2, Lj4g3v0679860.1, Lj4g3v0679860.2.
- D-Glucuronate <=> L-Gulonate. L-Gulonate + NADP+ <=> D-Glucuronate + NADPH + H+ (R01481, EC 1.1.1.2). Catalysed by alcohol dehydrogenase (NADP+): Lj0g3v0141139.1, Lj5g3v0110960.1, Lj1g3v2393300.1, Lj3g3v1591680.1, Lj1g3v3443800.1, Lj4g3v0473890.1, Lj4g3v0484310.1.
- D-Xylulose <=> D-Xylulose 5-phosphate. ATP + D-Xylulose <=> ADP + D-Xylulose 5-phosphate (R01639, EC 2.7.1.17). Catalysed by xylulokinase: Lj0g3v0267999.1, Lj1g3v2095960.1, Lj1g3v2095960.2.
- D-Glucose 1-phosphate => UDP-glucose. UTP + D-Glucose 1-phosphate <=> Diphosphate + UDP-glucose (R00289, EC 2.7.7.64, 2.7.7.9). Catalysed by UTP--glucose-1-phosphate uridylyltransferase: Lj2g3v2512080.1, Lj0g3v0055359.1, Lj1g3v3330240.1; UDP-sugar pyrophosphorylase: Lj0g3v0214629.1, Lj0g3v0214629.2.
- Pectate => D-Galacturonate. Pectate + H2O <=> D-Galacturonate + Pectate (R01982, EC 3.2.1.15, 3.2.1.67). Catalysed by polygalacturonase: Lj1g3v4263350.1, Lj1g3v4263350.2, Lj0g3v0147469.1, Lj0g3v0135849.1, Lj3g3v0642490.1, Lj0g3v0243179.1, Lj2g3v0960420.1, Lj4g3v0668090.1, Lj6g3v1093540.1, Lj4g3v2295730.1, Lj1g3v3918190.1, Lj1g3v1135190.1, Lj1g3v1135190.2, Lj1g3v1135190.3, Lj1g3v1135190.4, Lj0g3v0067429.1, Lj6g3v1091180.1, Lj1g3v3948080.1; galacturan 1,4-alpha-galacturonidase: Lj4g3v2290300.1, Lj1g3v0589910.1, Lj1g3v0589920.1, Lj0g3v0307509.1, Lj0g3v0354459.1, Lj6g3v0607050.1, Lj2g3v1415270.1.
- Pectate => 4-(4-Deoxy-alpha-D-gluc-4-enuronosyl)-D-galacturonate. Pectate <=> 4-(4-Deoxy-alpha-D-gluc-4-enuronosyl)-D-galacturonate + Pectate (R02361, EC 4.2.2.2). Catalysed by pectate lyase: Lj0g3v0016749.1, Lj0g3v0016749.2, Lj0g3v0081679.1, Lj4g3v0134630.1, Lj4g3v1389340.1, Lj1g3v4616550.1, Lj5g3v0615090.1, Lj1g3v3476140.1, Lj0g3v0293729.1, Lj0g3v0207779.1, Lj0g3v0146639.1, Lj5g3v0670070.2, Lj5g3v2288630.1, Lj6g3v0108680.1, Lj6g3v0108680.2, Lj5g3v2220310.1, Lj4g3v1614780.1.
- D-Ribulose 5-phosphate <=> D-Xylulose 5-phosphate (R01529, EC 5.1.3.1). Catalysed by ribulose-phosphate 3-epimerase: Lj1g3v3834260.1, Lj1g3v3834260.2, Lj4g3v1658720.1.
- D-Ribulose <=> D-Ribulose 5-phosphate. ATP + D-Ribulose <=> ADP + D-Ribulose 5-phosphate (R01526, EC 2.7.1.47). Catalysed by D-ribulokinase: Lj3g3v3376210.2, Lj3g3v3376210.3, Lj3g3v3376210.1.

## Modules complete in this genome
- Pectin degradation (M00081)
- UDP-GlcA biosynthesis, myo-inositol => GlcA => UDP-GlcA (M00994)
